AGORA2 Paeniclostridium sordellii CBA7122: Biotin metabolism
Organism: Paeniclostridium sordellii CBA7122
5 reactions and 7 genes.
Reactions are grouped by the subsystem they have in other AGORA2 strains.

reaction | equation | compartment | EC | gene rule | PMID
AOXSr: 8-amino-7-oxononanoate synthase | L-alanine + H+ + Pimeloyl-CoA <-> 8-Amino-7-oxononanoate + CO2 + CoA | cytoplasm | 2.3.1.47 | Paeniclostridium_sordellii_CBA7122__.RAST.CDS.2380 | -
AMAOTr: adenosylmethionine-8-amino-7-oxononanoate transaminase | 8-Amino-7-oxononanoate + S-Adenosyl-L-methionine <-> S-Adenosyl-4-methylthio-2-oxobutanoate + 7,8-Diaminononanoate | cytoplasm | 2.6.1.62 | Paeniclostridium_sordellii_CBA7122__.RAST.CDS.1350 | -
DBTS: dethiobiotin synthase | ATP + CO2 + 7,8-Diaminononanoate -> ADP + Dethiobiotin + 3 H+ + phosphate | cytoplasm | 6.3.3.3 | Paeniclostridium_sordellii_CBA7122__.RAST.CDS.1349 | -
BTS4: Biotin synthase | S-Adenosyl-L-methionine + Dethiobiotin + Sulfur -> Biotin + 5-Deoxyadenosine + H+ + L-methionine | cytoplasm | 2.8.1.6 | Paeniclostridium_sordellii_CBA7122__.RAST.CDS.1348 | -
BTNCLi: biotin-carboxyl-carrier-protein:carbon-dioxide ligase (ADP-forming) | Holocarboxylase (biotin covalent bound to Lys residue of apoC) + ATP + Bicarbonate -> ADP + Carboxybiotin-carboxyl-carrier protein + H+ + phosphate | cytoplasm | - | Paeniclostridium_sordellii_CBA7122__.RAST.CDS.3293 and Paeniclostridium_sordellii_CBA7122__.RAST.CDS.1841 and Paeniclostridium_sordellii_CBA7122__.RAST.CDS.1842 and unknown gene | -

Genes: Paeniclostridium_sordellii_CBA7122__.RAST.CDS.1350, Paeniclostridium_sordellii_CBA7122__.RAST.CDS.2380, Paeniclostridium_sordellii_CBA7122__.RAST.CDS.3293, Paeniclostridium_sordellii_CBA7122__.RAST.CDS.1841, Paeniclostridium_sordellii_CBA7122__.RAST.CDS.1842, Paeniclostridium_sordellii_CBA7122__.RAST.CDS.1348, Paeniclostridium_sordellii_CBA7122__.RAST.CDS.1349